A KEGG organism pathway
Organism: Streptomyces pratensis (Prokaryotes > Bacteria > Actinomycetota > Streptomyces)
Derived from the reference map by orthology, which does not show that the pathway is active here.

## Reactions
  2-Oxo-2,3-dihydrofuran-5-acetate => 3-Oxoadipate. 2-Oxo-2,3-dihydrofuran-5-acetate + H2O <=> 3-Oxoadipate (R02991, EC 3.1.1.24). Catalysed by 3-oxoadipate enol-lactonase / 4-carboxymuconolactone decarboxylase: Sfla_1009.
  2-Hydroxymuconate <=> gamma-Oxalocrotonate (R03966, EC 5.3.2.6). Catalysed by 4-oxalocrotonate tautomerase: Sfla_6200, Sfla_6380.
  3-Oxoadipyl-CoA => Succinyl-CoA + Acetyl-CoA. Succinyl-CoA + Acetyl-CoA <=> CoA + 3-Oxoadipyl-CoA (R00829, EC 2.3.1.16). Catalysed by acetyl-CoA acyltransferase: Sfla_1217.
  2-Carboxy-2,5-dihydro-5-oxofuran-2-acetate <=> 2-Oxo-2,3-dihydrofuran-5-acetate. 2-Carboxy-2,5-dihydro-5-oxofuran-2-acetate <=> 2-Oxo-2,3-dihydrofuran-5-acetate + CO2 (R03470, EC 4.1.1.44). Catalysed by 3-oxoadipate enol-lactonase / 4-carboxymuconolactone decarboxylase: Sfla_1009.
  Parapyruvate => Pyruvate. Parapyruvate <=> 2 Pyruvate (R00008, EC 4.1.3.17). Catalysed by 4-hydroxy-4-methyl-2-oxoglutarate aldolase: Sfla_0532.
  3-Hydroxypimeloyl-CoA => 3-Oxopimeloyl-CoA. 3-Hydroxypimeloyl-CoA + NAD+ <=> 3-Oxopimeloyl-CoA + NADH + H+ (R05305, EC 1.1.1.35). Catalysed by 3-hydroxyacyl-CoA dehydrogenase / enoyl-CoA hydratase / 3-hydroxybutyryl-CoA epimerase: Sfla_0678.
  3-Oxopimeloyl-CoA => Glutaryl-CoA. 3-Oxopimeloyl-CoA + CoA <=> Glutaryl-CoA + Acetyl-CoA (R05586, EC 2.3.1.16). Catalysed by acetyl-CoA acyltransferase: Sfla_1217.
  Glutaryl-CoA => Crotonoyl-CoA. Glutaryl-CoA + Electron-transferring flavoprotein <=> Crotonoyl-CoA + Reduced electron-transferring flavoprotein + CO2 (R02488, EC 1.3.8.6). Catalysed by glutaryl-CoA dehydrogenase: Sfla_5072.
  Crotonoyl-CoA => (S)-3-Hydroxybutanoyl-CoA. (S)-3-Hydroxybutanoyl-CoA <=> Crotonoyl-CoA + H2O (R03026, EC 4.2.1.17). Catalysed by enoyl-CoA hydratase: Sfla_1880; 3-hydroxyacyl-CoA dehydrogenase / enoyl-CoA hydratase / 3-hydroxybutyryl-CoA epimerase: Sfla_0678.
  (S)-3-Hydroxybutanoyl-CoA => Acetoacetyl-CoA. (S)-3-Hydroxybutanoyl-CoA + NADP+ <=> Acetoacetyl-CoA + NADPH + H+ (R01976, EC 1.1.1.157). Catalysed by 3-hydroxybutyryl-CoA dehydrogenase: Sfla_1133, Sfla_0901, Sfla_1944, Sfla_5247.
  Acetoacetyl-CoA => Acetyl-CoA. 2 Acetyl-CoA <=> CoA + Acetoacetyl-CoA (R00238, EC 2.3.1.16, 2.3.1.9). Catalysed by acetyl-CoA C-acetyltransferase: Sfla_1930, Sfla_3823, Sfla_3617, Sfla_1129, Sfla_0679; acetyl-CoA acyltransferase: Sfla_1217.
  2-Pyrone-4,6-dicarboxylate => (1E)-4-Oxobut-1-ene-1,2,4-tricarboxylate. 2-Pyrone-4,6-dicarboxylate + H2O <=> (1E)-4-Oxobut-1-ene-1,2,4-tricarboxylate (R04277, EC 3.1.1.57). Catalysed by 2-pyrone-4,6-dicarboxylate lactonase: Sfla_0533.
  (1E)-4-Oxobut-1-ene-1,2,4-tricarboxylate => 4-Carboxy-4-hydroxy-2-oxoadipate. 4-Carboxy-4-hydroxy-2-oxoadipate <=> (1E)-4-Oxobut-1-ene-1,2,4-tricarboxylate + H2O (R04478, EC 4.2.1.83). Catalysed by 4-oxalmesaconate hydratase: Sfla_0531.
  4-Carboxy-4-hydroxy-2-oxoadipate <=> Oxaloacetate + Pyruvate (R00350, EC 4.1.3.17). Catalysed by 4-hydroxy-4-methyl-2-oxoglutarate aldolase: Sfla_0532.
  (1E)-4-Oxobut-1-ene-1,2,4-tricarboxylate <=> (1E,3E)-4-Hydroxybuta-1,3-diene-1,2,4-tricarboxylate (R07839, EC 5.3.2.8). Catalysed by 4-oxalomesaconate tautomerase: Sfla_3395.

This pathway is Benzoate degradation - Streptomyces pratensis.
KEGG pathway sfa00362
Class: Metabolism > Xenobiotics biodegradation and metabolism
